Tetrahydrofolate interconversion in Capnocytophaga felis

Class: One-carbon metabolism. Proteins placed by automatic annotation (unreviewed entries).

Member: glycine hydroxymethyltransferase (EC 2.1.2.1). Genes: glyA (RCZ01_15530, A0A5M4B9F5)
  (6R)-5,10-methylene-5,6,7,8-tetrahydrofolate + glycine + H2O = (6S)-5,6,7,8-tetrahydrofolate + L-serine [RHEA:15481]
Member: methylenetetrahydrofolate reductase (NADH) (EC 1.5.1.54); methylenetetrahydrofolate reductase [NAD(P)H] (EC 1.5.1.20). Genes: RCZ01_19320 (A0A5M4BB15)
  (6S)-5-methyl-5,6,7,8-tetrahydrofolate + NAD(+) = (6R)-5,10-methylene-5,6,7,8-tetrahydrofolate + NADH + H(+) [RHEA:19821]
Member: formate--tetrahydrofolate ligase (EC 6.3.4.3). Genes: fhs (RCZ01_04560, A0A5M4B6A8)
  (6S)-5,6,7,8-tetrahydrofolate + formate + ATP = (6R)-10-formyltetrahydrofolate + ADP + phosphate [RHEA:20221]
Member: methenyltetrahydrofolate cyclohydrolase (EC 3.5.4.9); methylenetetrahydrofolate dehydrogenase (NADP(+)) (EC 1.5.1.5). Genes: folD (RCZ01_21070, A0A5M4BC26)
  (6R)-5,10-methenyltetrahydrofolate + H2O = (6R)-10-formyltetrahydrofolate + H(+) [RHEA:23700]
  (6R)-5,10-methylene-5,6,7,8-tetrahydrofolate + NADP(+) = (6R)-5,10-methenyltetrahydrofolate + NADPH [RHEA:22812]
